Organism: Zostera marina
Source: MapMan bin assignment (PLAZA 5.0)

Genes assigned to this bin (1):
- Zosma02g19420

MapMan bin: Photosynthesis > photophosphorylation > chlororespiration > NADH dehydrogenase-like (NDH) complex > lumen subcomplex L > component PnsL4
Identifier: 1.1.8.1.4.4
Parent bin: Photosynthesis > photophosphorylation > chlororespiration > NADH dehydrogenase-like (NDH) complex > lumen subcomplex L
